Tetrahydrofolate interconversion in Bacillus velezensis FZB42

Class: One-carbon metabolism. Proteins placed by automatic annotation (unreviewed entries).

Other members. Genes: RBAM_011020 (A7Z390)
